# Naphthalene degradation - Vulcanisaeta distributa
KEGG pathway vdi00626
Organism: Vulcanisaeta distributa (Prokaryotes > Archaea > Thermoproteota > Vulcanisaeta)
Projected from a reference pathway through KEGG orthologs, so not all of it need apply to this organism.
Class: Metabolism > Xenobiotics biodegradation and metabolism

[Reactions]
* 1-Hydroxymethylnaphthalene => 1-Naphthaldehyde. 1-Hydroxymethylnaphthalene + NAD+ <=> 1-Naphthaldehyde + NADH + H+ (R06917, EC 1.1.1.1). Catalysed by alcohol dehydrogenase, propanol-preferring: Vdis_0262.
* (2-Naphthyl)methanol => 2-Naphthaldehyde. (2-Naphthyl)methanol + NAD+ <=> 2-Naphthaldehyde + NADH + H+ (R06927, EC 1.1.1.1). Catalysed by alcohol dehydrogenase, propanol-preferring: Vdis_0262.
